EMBL GEMs Lentzea albida DSM 44437: Nucleotide Salvage Pathway
Organism: Lentzea albida DSM 44437
113 reactions and 85 genes.
The model file names no subsystems; reactions are grouped by the subsystem or pathway that their identifiers have in BiGG, VMH, KEGG or MetaCyc, so a group may be only a fragment of its pathway.

1. 2',3'-cyclic-nucleotide phosphodiesterase (UMP) (periplasm) (23PDE2pp), EC 3.1.4.16
   2',3'-Cyclic UMP + H2O → 3'-UMP + H+  (periplasm)
   Genes: WP_089914295.1

2. 3'-nucleotidase (UMP) (periplasm) (3NTD2pp), EC 3.1.3.6
   3'-UMP + H2O → Phosphate + Uridine  (periplasm)
   Genes: WP_089914295.1

3. 2',3'-cyclic-nucleotide phosphodiesterase (CMP) (periplasm) (23PDE4pp), EC 3.1.4.16
   2',3'-Cyclic CMP + H2O → 3'-cmp + H+  (periplasm)
   Genes: WP_089914295.1

4. 3'-nucleotidase (CMP) (periplasm) (3NTD4pp), EC 3.1.3.6
   3'-cmp + H2O → Cytidine + Phosphate  (periplasm)
   Genes: WP_089914295.1

5. 2',3'-cyclic-nucleotide phosphodiesterase (AMP) (periplasm) (23PDE7pp), EC 3.1.4.16
   2',3'-Cyclic AMP + H2O → 3'-AMP + H+  (periplasm)
   Genes: WP_089914295.1

6. 3'-nucleotidase (AMP) (periplasm) (3NTD7pp), EC 3.1.3.6
   3'-AMP + H2O → Adenosine + Phosphate  (periplasm)
   Genes: WP_089914295.1

7. 2',3'-cyclic-nucleotide phosphodiesterase (GMP) (periplasm) (23PDE9pp), EC 3.1.4.16
   2',3'-Cyclic GMP + H2O → 3'-GMP + H+  (periplasm)
   Genes: WP_089914295.1

8. 3'-nucleotidase (GMP) (periplasm) (3NTD9pp), EC 3.1.3.6
   3'-GMP + H2O → Guanosine + Phosphate  (periplasm)
   Genes: WP_089914295.1

9. Adenylate kinase (ADK1), EC 2.7.4.3
   AMP + ATP ⇌ 2 ADP  (cytosol)
   Genes: WP_089915262.1

10. Adentylate kinase (GTP) (ADK3), EC 2.7.4.4
   AMP + GTP ⇌ ADP + GDP  (cytosol)
   Genes: WP_089915262.1

11. Adenylate cyclase (ADNCYC), EC 4.6.1.1
   ATP → CAMP + Diphosphate  (cytosol)
   Genes: WP_030465595.1 or WP_089921514.1

12. 3',5'-cyclic-nucleotide phosphodiesterase (PDE1), EC 3.1.4.53
   CAMP + H2O → AMP + H+  (cytosol)
   Genes: WP_089914152.1

13. ADPribose diphosphatase (ADPRDP), EC 3.6.1.13
   ADPribose + H2O → AMP + 2 H+ + Alpha-D-Ribose 5-phosphate  (cytosol)
   Genes: WP_089909050.1 or WP_089910524.1 or WP_089910550.1 or WP_089914350.1 or WP_089918859.1 or WP_089921564.1 or WP_089925647.1 or WP_089927234.1

14. Ap4A synthetase (AP4AS), EC 2.7.7
   2 ATP + H+ → P1,P4-Bis(5'-adenosyl) tetraphosphate + Diphosphate  (cytosol)
   Genes: WP_089910118.1

15. Ap4A hydrolase (AP4AH), EC 3.6.1.41
   P1,P4-Bis(5'-adenosyl) tetraphosphate + H2O → 2 ADP + 2 H+  (cytosol)
   Genes: WP_089907880.1

16. ATP amine hydrolysis (spontaneous) (ATPHs), EC 3.5.4.18
   ATP + H+ + H2O → ITP + Ammonium  (cytosol)
   Genes: none (spontaneous)

17. Adentylate kinase (ITP) (ADK4)
   AMP + ITP ⇌ ADP + IDP  (cytosol)
   Genes: WP_089915262.1

18. Nucleoside-triphosphatase (ITP) (NTP10), EC 3.6.1.5
   H2O + ITP → H+ + IDP + Phosphate  (cytosol)
   Genes: WP_089914470.1

19. Nucleoside triphosphate pyrophosphorylase (itp) (NTPP9), EC 3.6.1.8
   H2O + ITP → H+ + IMP + Diphosphate  (cytosol)
   Genes: WP_089921982.1

20. 5'-nucleotidase (IMP) (NTD11), EC 3.1.3.5
   H2O + IMP → Inosine + Phosphate  (cytosol)
   Genes: WP_089921909.1

21. Inosine hydrolase (INSH), EC 3.2.2.8
   H2O + Inosine → Hypoxanthine + D-Ribose  (cytosol)
   Genes: WP_089909017.1

22. Hypoxanthine dehydrogenase (HXAND), EC 1.17.1.4
   H2O + Hypoxanthine + NAD+ → H+ + NADH + Xanthine  (cytosol)
   Genes: WP_089908680.1 or WP_089913200.1 or WP_089924920.1

23. Purine-nucleoside phosphorylase (Xanthosine) (PUNP7), EC 2.4.2.1
   Phosphate + Xanthosine ⇌ Alpha-D-Ribose 1-phosphate + Xanthine  (cytosol)
   Genes: WP_089914789.1

24. Purine-nucleoside phosphorylase (Adenosine) (PUNP1), EC 2.4.2.1
   Adenosine + Phosphate ⇌ Adenine + Alpha-D-Ribose 1-phosphate  (cytosol)
   Genes: WP_089914789.1

25. Adenine phosphoribosyltransferase (ADPT), EC 2.4.2.8
   Adenine + 5-Phospho-alpha-D-ribose 1-diphosphate → AMP + Diphosphate  (cytosol)
   Genes: WP_089913760.1

26. Purine-nucleoside phosphorylase (Deoxyadenosine) (PUNP2), EC 2.4.2.1
   Deoxyadenosine + Phosphate ⇌ 2-Deoxy-D-ribose 1-phosphate + Adenine  (cytosol)
   Genes: WP_089914789.1

27. Purine-nucleoside phosphorylase (Deoxyguanosine) (PUNP4), EC 2.4.2.4
   Deoxyguanosine + Phosphate ⇌ 2-Deoxy-D-ribose 1-phosphate + Guanine  (cytosol)
   Genes: WP_089914789.1

28. Purine-nucleoside phosphorylase (Deoxyinosine) (PUNP6), EC 2.4.2.4
   Deoxyinosine + Phosphate ⇌ 2-Deoxy-D-ribose 1-phosphate + Hypoxanthine  (cytosol)
   Genes: WP_089914789.1

29. Thymidine phosphorylase (TMDPP), EC 2.4.2.4
   Phosphate + Thymidine ⇌ 2-Deoxy-D-ribose 1-phosphate + Thymine  (cytosol)
   Genes: WP_089914869.1

30. Hypoxanthine phosphoribosyltransferase (Hypoxanthine) (HXPRT), EC 2.4.2.8
   Hypoxanthine + 5-Phospho-alpha-D-ribose 1-diphosphate → IMP + Diphosphate  (cytosol)
   Genes: WP_089908282.1

31. Purine-nucleoside phosphorylase (Inosine) (PUNP5), EC 2.4.2.15
   Inosine + Phosphate ⇌ Hypoxanthine + Alpha-D-Ribose 1-phosphate  (cytosol)
   Genes: WP_089914789.1

32. Purine-nucleoside phosphorylase (Guanosine) (PUNP3), EC 2.4.2.15
   Guanosine + Phosphate ⇌ Guanine + Alpha-D-Ribose 1-phosphate  (cytosol)
   Genes: WP_089914789.1

33. Guanine deaminase (GUAD), EC 3.5.4.3
   Guanine + H+ + H2O → Ammonium + Xanthine  (cytosol)
   Genes: WP_089913202.1 or WP_089923550.1

34. Xanthine dehydrogenase (XAND), EC 1.17.1.4
   H2O + NAD+ + Xanthine → H+ + NADH + Urate  (cytosol)
   Genes: WP_089908680.1 or WP_089913200.1 or WP_089913357.1 or WP_089924920.1

35. Guanine phosphoribosyltransferase (GUAPRT), EC 2.4.2.8
   Guanine + 5-Phospho-alpha-D-ribose 1-diphosphate → GMP + Diphosphate  (cytosol)
   Genes: WP_089913760.1

36. Guanylate kinase (GMP:ATP) (GK1), EC 2.7.4.8
   ATP + GMP ⇌ ADP + GDP  (cytosol)
   Genes: WP_089912323.1 or WP_089921566.1

37. 5'-nucleotidase (GMP) (NTD9), EC 3.1.3.5
   GMP + H2O → Guanosine + Phosphate  (cytosol)
   Genes: WP_089914295.1 or WP_089921909.1

38. Cytosine deaminase (CSND), EC 3.5.4.1
   Cytosine + H+ + H2O → Ammonium + Uracil  (cytosol)
   Genes: WP_089910232.1 or WP_089914339.1

39. Uracil phosphoribosyltransferase (UPPRT), EC 2.4.2.9
   5-Phospho-alpha-D-ribose 1-diphosphate + Uracil → Diphosphate + UMP  (cytosol)
   Genes: WP_089912344.1 or WP_089914806.1

40. 5'-nucleotidase (UMP) (NTD2), EC 3.1.3.5
   H2O + UMP → Phosphate + Uridine  (cytosol)
   Genes: WP_089908411.1 or WP_089914295.1 or WP_089921909.1 or WP_089925635.1

41. Uridine kinase  ATPUridine (URIK1), EC 2.7.1.48
   ATP + Uridine → ADP + H+ + UMP  (cytosol)
   Genes: WP_089918601.1

42. UMP kinase (UMPK), EC 2.7.4.4
   ATP + UMP ⇌ ADP + UDP  (cytosol)
   Genes: WP_089917542.1 or WP_089922926.1

43. Uridine kinase (GTP:Uridine) (URIK2), EC 2.7.1.48
   GTP + Uridine → GDP + H+ + UMP  (cytosol)
   Genes: WP_089918601.1

44. Cytidylate kinase (CMP) (CYTK1), EC 2.7.4.25
   ATP + CMP ⇌ ADP + CDP  (cytosol)
   Genes: WP_089907877.1 or WP_089922926.1

45. Nucleoside-diphosphate kinase (ATP:CDP) (NDPK3), EC 2.7.4.6
   ATP + CDP ⇌ ADP + CTP  (cytosol)
   Genes: WP_089928249.1

46. Nucleoside-triphosphatase (CTP) (NTP5), EC 3.6.1.5
   CTP + H2O → CDP + H+ + Phosphate  (cytosol)
   Genes: WP_089914470.1

47. Ribonucleoside-diphosphate reductase (CDP) (RNDR3), EC 1.17.4.1
   CDP + Reduced thioredoxin → DCDP + H2O + Oxidized thioredoxin  (cytosol)
   Genes: WP_089924174.1 or WP_089927392.1 or WP_089927914.1 or (WP_089926284.1 and WP_089926458.1)

48. Cytidylate kinase (dCMP) (CYTK2), EC 2.7.4.25
   ATP + DCMP ⇌ ADP + DCDP  (cytosol)
   Genes: WP_089907877.1 or WP_089922926.1

49. Nucleoside-diphosphate kinase (ATP:dCDP) (NDPK7), EC 2.7.4.6
   ATP + DCDP ⇌ ADP + DCTP  (cytosol)
   Genes: WP_089928249.1

50. DCTP deaminase (DCTPD), EC 3.5.4.13
   DCTP + H+ + H2O → DUTP + Ammonium  (cytosol)
   Genes: WP_089918540.1

51. DUTP diphosphatase (DUTPDP), EC 3.6.1.23
   DUTP + H2O → DUMP + H+ + Diphosphate  (cytosol)
   Genes: WP_089920181.1 or WP_089923950.1

52. 5'-nucleotidase (dUMP) (NTD1), EC 3.1.3.89
   DUMP + H2O → Deoxyuridine + Phosphate  (cytosol)
   Genes: WP_089908411.1 or WP_089914295.1 or WP_089921909.1 or WP_089925635.1

53. Deoxyuridine kinase (ATP:Deoxyuridine) (DURIK1), EC 2.7.1.21
   ATP + Deoxyuridine → ADP + DUMP + H+  (cytosol)
   Genes: WP_089913278.1 or WP_089920625.1

54. Thymidylate synthase (TMDS), EC 2.1.1.45
   DUMP + 5,10-Methylenetetrahydrofolate → 7,8-Dihydrofolate + DTMP  (cytosol)
   Genes: WP_089917370.1 or WP_089926117.1

55. DTMP kinase (DTMPK), EC 2.7.4.9
   ATP + DTMP ⇌ ADP + DTDP  (cytosol)
   Genes: WP_089908238.1 or WP_089914527.1

56. Nucleoside-diphosphate kinase (ATP:dTDP) (NDPK4), EC 2.7.4.6
   ATP + DTDP ⇌ ADP + DTTP  (cytosol)
   Genes: WP_089928249.1

57. Nucleoside triphosphate pyrophosphorylase (dttp) (NTPP7), EC 3.6.1.19
   DTTP + H2O → DTMP + H+ + Diphosphate  (cytosol)
   Genes: WP_089909272.1 or WP_089920181.1

58. 5'-nucleotidase (dTMP) (NTD5), EC 3.1.3.89
   DTMP + H2O → Phosphate + Thymidine  (cytosol)
   Genes: WP_089908411.1 or WP_089914295.1 or WP_089921909.1 or WP_089925635.1

59. Thymidine kinase (ATP:thymidine) (TMDK1), EC 2.7.1.21
   ATP + Thymidine → ADP + DTMP + H+  (cytosol)
   Genes: WP_089913278.1 or WP_089920625.1

60. Nucleoside-diphosphate kinase (ATP:dUDP) (NDPK6), EC 2.7.4.6
   ATP + DUDP ⇌ ADP + DUTP  (cytosol)
   Genes: WP_089928249.1

61. Nucleoside triphosphate pyrophosphorylase (dctp) (NTPP3), EC 3.6.1.65
   DCTP + H2O → DCMP + H+ + Diphosphate  (cytosol)
   Genes: WP_089909272.1 or WP_089909778.1 or WP_089910550.1 or WP_089920181.1 or WP_089922116.1

62. 5'-nucleotidase (dCMP) (NTD3), EC 3.1.3.89
   DCMP + H2O → Deoxycytidine + Phosphate  (cytosol)
   Genes: WP_089914295.1 or WP_089921909.1

63. Deoxycytidine deaminase (DCYTD), EC 3.5.4.5
   Deoxycytidine + H+ + H2O → Deoxyuridine + Ammonium  (cytosol)

64. Nucleoside triphosphate pyrophosphorylase (ctp) (NTPP4), EC 3.6.1.8
   CTP + H2O → CMP + H+ + Diphosphate  (cytosol)
   Genes: WP_089909272.1 or WP_089909778.1 or WP_089910550.1 or WP_089920181.1 or WP_089922116.1

65. Ribonucleoside-triphosphate reductase (CTP) (flavodoxin) (RNTR3c)
   CTP + Flavodoxin (reduced) - obsolete → DCTP + H2O + Flavodoxin (oxidized) - obsolete  (cytosol)

66. Diguanylate cyclase (DGUNC)
   2 GTP → 2 Diphosphate + Cyclic diguanosine monophosphate  (cytosol)
   Genes: WP_089909087.1 or WP_089910453.1 or WP_089914152.1 or WP_089914313.1 or WP_089915702.1 or WP_089919108.1 or WP_089919741.1 or WP_089919756.1 or WP_089920088.1 or WP_089920900.1 or WP_089920911.1 or WP_089920920.1 or WP_089921766.1 or WP_089927383.1

67. GTP diphosphohydrolase (GTPH1), EC 3.6.1.5
   GTP + 2 H2O → GMP + 2 H+ + 2 Phosphate  (cytosol)
   Genes: WP_089913742.1

68. GTP amine hydrolysis (spontaneous) (GTPHs)
   GTP + H+ + H2O → Ammonium + XTP  (cytosol)
   Genes: none (spontaneous)

69. Nucleoside triphosphate pyrophosphorylase (xtp) (NTPP11), EC 3.6.1.66
   H2O + XTP → H+ + Diphosphate + Xanthosine 5'-phosphate  (cytosol)
   Genes: WP_089921982.1

70. 5'-nucleotidase (XMP) (NTD10), EC 3.1.3.5
   H2O + Xanthosine 5'-phosphate → Phosphate + Xanthosine  (cytosol)
   Genes: WP_089914295.1 or WP_089921909.1

71. Xanthosine hydrolase (XTSNH), EC 3.2.2.1
   H2O + Xanthosine → D-Ribose + Xanthine  (cytosol)
   Genes: WP_089909017.1

72. Linear diguanylate phosphodiesterase (LDGUNPD)
   H2O + 5-Phosphoguanylyl(3->5)guanosine → 2 GMP + H+  (cytosol)

73. Nucleoside-diphosphate kinase (ATP:GDP) (NDPK1), EC 2.7.4.6
   ATP + GDP ⇌ ADP + GTP  (cytosol)
   Genes: WP_089928249.1

74. Nucleoside-diphosphate kinase (ATP:UDP) (NDPK2), EC 2.7.4.6
   ATP + UDP ⇌ ADP + UTP  (cytosol)
   Genes: WP_089928249.1

75. Nucleoside triphosphate pyrophosphorylase (utp) (NTPP8), EC 3.6.1.8
   H2O + UTP → H+ + Diphosphate + UMP  (cytosol)
   Genes: WP_089909272.1

76. Nicotinate-nucleotide adenylyltransferase (NNATr), EC 2.7.7.18
   ATP + H+ + Nicotinate D-ribonucleotide ⇌ Deamino-NAD+ + Diphosphate  (cytosol)
   Genes: WP_089928147.1 or WP_089928187.1

77. 5'-nucleotidase (XMP) (NTD10pp), EC 3.1.3.5
   H2O + Xanthosine 5'-phosphate → Phosphate + Xanthosine  (periplasm)
   Genes: WP_089907831.1

78. 5'-nucleotidase (IMP) (NTD11pp), EC 3.1.3.5
   H2O + IMP → Inosine + Phosphate  (periplasm)
   Genes: WP_089907831.1

79. 5'-nucleotidase (UMP) (NTD2pp), EC 3.1.3.5
   H2O + UMP → Phosphate + Uridine  (periplasm)
   Genes: WP_089907831.1

80. 5'-nucleotidase (dCMP) (NTD3pp), EC 3.1.3.89
   DCMP + H2O → Deoxycytidine + Phosphate  (periplasm)
   Genes: WP_089907831.1

81. 5'-nucleotidase (CMP) (NTD4), EC 3.1.3.91
   CMP + H2O → Cytidine + Phosphate  (cytosol)
   Genes: WP_089914295.1 or WP_089921909.1

82. Cytidine deaminase (CYTD), EC 3.5.4.5
   Cytidine + H+ + H2O → Ammonium + Uridine  (cytosol)
   Genes: WP_089914872.1

83. ATP:cytidine 5'-phosphotransferase (CYTDK1), EC 2.7.1.48
   ATP + Cytidine → ADP + CMP + H+  (cytosol)
   Genes: WP_089918601.1

84. Cytidine kinase (GTP) (CYTDK2), EC 2.7.1.48
   Cytidine + GTP → CMP + GDP + H+  (cytosol)
   Genes: WP_089918601.1

85. 5'-nucleotidase (CMP) (NTD4pp), EC 3.1.3.91
   CMP + H2O → Cytidine + Phosphate  (periplasm)
   Genes: WP_089907831.1

86. 5'-nucleotidase (dTMP) (NTD5pp), EC 3.1.3.89
   DTMP + H2O → Phosphate + Thymidine  (periplasm)
   Genes: WP_089907831.1

87. 5'-nucleotidase (dAMP) (NTD6pp), EC 3.1.3.89
   DAMP + H2O → Deoxyadenosine + Phosphate  (periplasm)
   Genes: WP_089907831.1

88. 5'-nucleotidase (AMP) (NTD7), EC 3.1.3.5
   AMP + H2O → Adenosine + Phosphate  (cytosol)
   Genes: WP_089914295.1 or WP_089921909.1

89. Adenosine deaminase (ADA), EC 3.5.4.4
   Adenosine + H+ + H2O → Inosine + Ammonium  (cytosol)
   Genes: WP_089914863.1 or WP_089919775.1 or WP_089924403.1

90. Adenosine kinase (ADNK1), EC 2.7.1.74
   Adenosine + ATP → ADP + AMP + H+  (cytosol)
   Genes: WP_089922541.1

91. 5'-nucleotidase (AMP) (NTD7pp), EC 3.1.3.5
   AMP + H2O → Adenosine + Phosphate  (periplasm)
   Genes: WP_089907831.1

92. 5'-nucleotidase (dGMP) (NTD8pp), EC 3.1.3.89
   DGMP + H2O → Deoxyguanosine + Phosphate  (periplasm)
   Genes: WP_089907831.1

93. 5'-nucleotidase (GMP) (NTD9pp), EC 3.1.3.5
   GMP + H2O → Guanosine + Phosphate  (periplasm)
   Genes: WP_089907831.1

94. Nucleoside-triphosphatase (GTP) (NTP3), EC 3.6.5.6
   GTP + H2O → GDP + H+ + Phosphate  (cytosol)
   Genes: WP_089914470.1

95. Nucleoside triphosphate pyrophosphorylase (gtp) (NTPP2), EC 3.6.1.8
   GTP + H2O → GMP + H+ + Diphosphate  (cytosol)
   Genes: WP_089909272.1 or WP_089909778.1 or WP_089919738.1 or WP_089928147.1

96. Nucleoside triphosphate pyrophosphorylase (atp) (NTPP6), EC 3.6.1.8
   ATP + H2O → AMP + H+ + Diphosphate  (cytosol)
   Genes: WP_089909272.1

97. Nucleoside triphosphate tripolyhydrolase (NTPTP2)
   GTP + H2O → Guanosine + Inorganic triphosphate  (cytosol)
   Genes: WP_089922342.1

98. Ribonucleoside-diphosphate reductase (ADP) (RNDR1), EC 1.17.4.1
   ADP + Reduced thioredoxin → DADP + H2O + Oxidized thioredoxin  (cytosol)
   Genes: WP_089924174.1 or WP_089927392.1 or WP_089927914.1 or (WP_089926284.1 and WP_089926458.1)

99. Deoxyadenylate kinase (DADK), EC 2.7.4.3
   ATP + DAMP ⇌ ADP + DADP  (cytosol)
   Genes: WP_089927407.1

100. Nucleoside-diphosphate kinase (ATP:dADP) (NDPK8), EC 2.7.4.6
   ATP + DADP ⇌ ADP + DATP  (cytosol)
   Genes: WP_089928249.1

101. DATP amine hydrolysis (spontaneous) (DATPHs)
   DATP + H+ + H2O → DITP + Ammonium  (cytosol)
   Genes: none (spontaneous)

102. Nucleoside triphosphate pyrophosphorylase (ditp) (NTPP10), EC 3.6.1.66
   DITP + H2O → DIMP + H+ + Diphosphate  (cytosol)
   Genes: WP_089921982.1

103. 5'-nucleotidase (dIMP) (NTD12)
   DIMP + H2O → Deoxyinosine + Phosphate  (cytosol)
   Genes: WP_089921909.1

104. Nucleoside triphosphate pyrophosphorylase (datp) (NTPP5), EC 3.6.1.19
   DATP + H2O → DAMP + H+ + Diphosphate  (cytosol)
   Genes: WP_089909272.1 or WP_089913106.1 or WP_089920181.1

105. 5'-nucleotidase (dAMP) (NTD6), EC 3.1.3.89
   DAMP + H2O → Deoxyadenosine + Phosphate  (cytosol)
   Genes: WP_089914295.1 or WP_089921909.1

106. Deoxyadenosine deaminase (DADA), EC 3.5.4.4
   Deoxyadenosine + H+ + H2O → Deoxyinosine + Ammonium  (cytosol)
   Genes: WP_089919775.1 or WP_089924403.1

107. Ribonucleoside-diphosphate reductase (GDP) (RNDR2), EC 1.17.4.1
   GDP + Reduced thioredoxin → DGDP + H2O + Oxidized thioredoxin  (cytosol)
   Genes: WP_089924174.1 or WP_089927392.1 or WP_089927914.1 or (WP_089926284.1 and WP_089926458.1)

108. Deoxyguanylate kinase (dGMP:ATP) (DGK1), EC 2.7.4.8
   ATP + DGMP ⇌ ADP + DGDP  (cytosol)
   Genes: WP_089912323.1 or WP_089921566.1

109. Nucleoside-diphosphate kinase (ATP:dGDP) (NDPK5), EC 2.7.4.6
   ATP + DGDP ⇌ ADP + DGTP  (cytosol)
   Genes: WP_089928249.1

110. Nucleoside triphosphate pyrophosphorylase (dgtp) (NTPP1), EC 3.6.1.19
   DGTP + H2O → DGMP + H+ + Diphosphate  (cytosol)
   Genes: WP_089909272.1 or WP_089909778.1 or WP_089919738.1 or WP_089928147.1

111. 5'-nucleotidase (dGMP) (NTD8), EC 3.1.3.89
   DGMP + H2O → Deoxyguanosine + Phosphate  (cytosol)
   Genes: WP_089914295.1 or WP_089921909.1

112. Nucleoside triphosphate tripolyhydrolase (NTPTP1), EC 3.1.5.1
   DGTP + H2O → Deoxyguanosine + Inorganic triphosphate  (cytosol)
   Genes: WP_089922342.1

113. Ribonucleoside-diphosphate reductase (UDP) (RNDR4), EC 1.17.4.1
   Reduced thioredoxin + UDP → DUDP + H2O + Oxidized thioredoxin  (cytosol)
   Genes: WP_089924174.1 or WP_089927392.1 or WP_089927914.1 or (WP_089926284.1 and WP_089926458.1)